A KEGG organism pathway
Organism: Flammeovirga kamogawensis (Prokaryotes > Bacteria > Bacteroidota > Flammeovirga)
Derived from the reference map by orthology, which does not show that the pathway is active here.

## Reactions
  3-Hydroxy-3-(4-methylpent-3-en-1-yl)glutaryl-CoA => 7-Methyl-3-oxo-6-octenoyl-CoA. 3-Hydroxy-3-(4-methylpent-3-en-1-yl)glutaryl-CoA <=> 7-Methyl-3-oxo-6-octenoyl-CoA + Acetate (R08090, EC 4.1.3.4). Catalysed by hydroxymethylglutaryl-CoA lyase: KM029_06415.
  7-Methyl-3-oxo-6-octenoyl-CoA => 5-Methylhex-4-enoyl-CoA. 7-Methyl-3-oxo-6-octenoyl-CoA + CoA <=> 5-Methylhex-4-enoyl-CoA + Acetyl-CoA (R08091, EC 2.3.1.16). Catalysed by acetyl-CoA acyltransferase: KM029_14140.
  5-Methyl-3-oxo-4-hexenoyl-CoA => 3-Methylcrotonyl-CoA. 5-Methyl-3-oxo-4-hexenoyl-CoA + CoA <=> 3-Methylcrotonyl-CoA + Acetyl-CoA (R08095, EC 2.3.1.16). Catalysed by acetyl-CoA acyltransferase: KM029_14140.

The pathway described above: Pinene, camphor and geraniol degradation - Flammeovirga kamogawensis
KEGG pathway fka00907
Class: Metabolism > Metabolism of terpenoids and polyketides
